Coenzyme A biosynthesis in Weissella koreensis

Class: Cofactor biosynthesis. Proteins placed by automatic annotation (unreviewed entries).

Sub-pathway: CoA from (R)-pantothenate
Step 1 of 5: pantothenate kinase (EC 2.7.1.33). Genes: FY536_01780 (A0A7H1MKU7)
  (R)-pantothenate + ATP = (R)-4'-phosphopantothenate + ADP + H(+) [RHEA:16373]
Step 3 of 5: phosphopantothenoylcysteine decarboxylase (EC 4.1.1.36); phosphopantothenate--cysteine ligase (CTP) (EC 6.3.2.5). Genes: coaBC (FY536_06065, A0A7H1MMZ4)
  N-[(R)-4-phosphopantothenoyl]-L-cysteine + H(+) = (R)-4'-phosphopantetheine + CO2 [RHEA:16793]
  (R)-4'-phosphopantothenate + L-cysteine + CTP = N-[(R)-4-phosphopantothenoyl]-L-cysteine + CMP + diphosphate + H(+) [RHEA:19397]
Step 4 of 5: pantetheine-phosphate adenylyltransferase (EC 2.7.7.3). Genes: coaD (FY536_00435, A0A7H1MNH8)
  (R)-4'-phosphopantetheine + ATP + H(+) = 3'-dephospho-CoA + diphosphate [RHEA:19801]
Step 5 of 5: dephospho-CoA kinase (EC 2.7.1.24). Genes: coaE (FY536_00875, A0A7H1MKC8)
  3'-dephospho-CoA + ATP = ADP + CoA + H(+) [RHEA:18245]
